A KEGG organism pathway
Organism: Flavivirga eckloniae (Prokaryotes > Bacteria > Bacteroidota > Flavivirga)
The steps and any description are KEGG's general ones. This genome's genes are matched to them by orthology.

## Reactions
  D-Glucose 1-phosphate => dTDP-glucose. dTTP + D-Glucose 1-phosphate <=> Diphosphate + dTDP-glucose (R02328, EC 2.7.7.24). Catalysed by glucose-1-phosphate thymidylyltransferase: rfbA (C1H87_12030), C1H87_11765.
  dTDP-glucose => dTDP-4-oxo-6-deoxy-D-glucose. dTDP-glucose <=> dTDP-4-oxo-6-deoxy-D-glucose + H2O (R06513, EC 4.2.1.46). Catalysed by dTDP-glucose 4,6-dehydratase: C1H87_11920, rfbB (C1H87_12035).

## Compounds on the reference map, across all species
D-Glucose 1-phosphate; dTDP-glucose; dTDP-4-amino-4,6-dideoxy-D-glucose; Acarbose; dTDP-4-oxo-6-deoxy-D-glucose; Validamycin A; 2-epi-5-epi-Valiolone; 2-epi-5-epi-Valiolone 7-phosphate; 5-epi-Valiolone 7-phosphate; 5-epi-Valiolone; 2-Keto-5-epi-valiolone; Valienone; Valienone 7-phosphate; Salbostatin; Cetoniacytone A; Validoxylamine A; alpha-D-Sedoheptulopyranose 7-phosphate; Acarbose 7IV-phosphate; 5-epi-Valiolol 7-phosphate; 1-epi-Valienol 7-phosphate; 1,7-Diphospho-1-epi-valienol; NDP-1-epi-valienol 7-phosphate; dTDP-acarviose-7-phosphate; 1-epi-Valienol 1-phosphate; NDP-1-epi-valienol; Salbostatin 6'-phosphate; Validamine 7-phosphate; Validone 7-phosphate; Validoxylamine A 7'-phosphate; 2-Amino-5-epi-valiolone; 2-Aminovalienone; Cetoniacytone B; Validamycin B; Valienol 1-phosphate; GDP-valienol; Valienol 7-phosphate

This pathway is Acarbose and validamycin biosynthesis - Flavivirga eckloniae.
KEGG pathway fek00525
Class: Metabolism > Biosynthesis of other secondary metabolites

## Related pathways
  Pentose phosphate pathway; Amino sugar and nucleotide sugar metabolism
